Chorismate biosynthesis in Desulfotomaculum copahuensis

Class: Metabolic intermediate biosynthesis. Proteins placed by automatic annotation (unreviewed entries).

Sub-pathway: chorismate from D-erythrose 4-phosphate and phosphoenolpyruvate
Step 2 of 7: 3-dehydroquinate synthase (EC 4.2.3.4). Genes: aroB (A6M21_14835, A0A1B7LBL6)
  7-phospho-2-dehydro-3-deoxy-D-arabino-heptonate = 3-dehydroquinate + phosphate [RHEA:21968]
Step 3 of 7: 3-dehydroquinate dehydratase (EC 4.2.1.10). Genes: aroQ (A6M21_14725, A0A1B7LBG6)
  3-dehydroquinate = 3-dehydroshikimate + H2O [RHEA:21096]
Step 5 of 7: shikimate kinase (EC 2.7.1.71). Genes: aroK (A6M21_14840, A0A1B7LBL4)
  shikimate + ATP = 3-phosphoshikimate + ADP + H(+) [RHEA:13121]
Step 6 of 7: 3-phosphoshikimate 1-carboxyvinyltransferase (EC 2.5.1.19). Genes: aroA (A6M21_03015, A0A1B7LJ21)
  3-phosphoshikimate + phosphoenolpyruvate = 5-O-(1-carboxyvinyl)-3-phosphoshikimate + phosphate [RHEA:21256]
Step 7 of 7: chorismate synthase (EC 4.2.3.5). Genes: aroC (A6M21_14845, A0A1B7LBL5)
  5-O-(1-carboxyvinyl)-3-phosphoshikimate = chorismate + phosphate [RHEA:21020]
